Taurine and hypotaurine metabolism in Vibrio injensis
Subsystem of 1307414.3 (emmamglass/ProbioticsAndWomensHealth), a genome-scale metabolic model of Vibrio injensis. It holds 5 reactions and 6 genes.
The model file names no subsystems; reactions are grouped by the subsystem or pathway that their identifiers have in BiGG, VMH, KEGG or MetaCyc, so a group may be only a fragment of its pathway.
Gene identifiers with a prefix, such as vqi:CCZ37_17890, appear to be sequence matches in KEGG and can belong to other species.

reaction | equation | compartment | EC | gene rule | PMID
Acetate Kinase (Ec:2.7.2.1) | ATP + Acetate <-> Acetylphosphate + ADP | cytosol | 2.7.2.1, 2.7.2.15 | vqi:CCZ37_17890 or achr:C2U31_11105 or van:VAA_03242 | -
Acetyl-Coa:Phosphate Acetyltransferase | Phosphate + Acetyl-CoA <-> CoA + Acetylphosphate | cytosol | 2.3.1.8 | vfl:AL536_11770 | -
3-Sulfino-L-alanine carboxy-lyase | 3-Sulfinoalanine + H+ -> Hypotaurine + CO2 | cytosol | 4.1.1.15, 4.1.1.29 | marj:MARI_30660 | -
3-Sulfo-L-Alanine Carboxy-Lyase (Taurine-Forming) | L-Cysteate + H+ -> CO2 + Taurine | cytosol | 4.1.1.-, 4.1.1.15, 4.1.1.29 | marj:MARI_30660 | -
Taurine, 2-oxoglutarate:O2 oxidoreductase (sulfite-forming) | O2 + 2-Oxoglutarate + Taurine -> Aminoacetaldehyde + CO2 + Succinate + Sulfite | cytosol | 1.14.11.17 | dfs:HGD76_00735 | -

Genes: vqi:CCZ37_17890, achr:C2U31_11105, van:VAA_03242, marj:MARI_30660, dfs:HGD76_00735, vfl:AL536_11770